Fanconi anemia pathway - Xiphophorus hellerii (green swordtail)
KEGG pathway xhe03460
Organism: Xiphophorus hellerii (green swordtail) (Eukaryotes > Animals > Fishes > other Teleostei)
Projected from a reference pathway through KEGG orthologs, so not all of it need apply to this organism.
Class: Genetic Information Processing > Replication and repair

The Fanconi anemia pathway is required for the efficient repair of damaged DNA, especially interstrand cross-links (ICLs). DNA ICL is directly recognized by FANCM and associated proteins, that recruit the FA core complex. The FA core complex monoubiquitinates FANCD2 and FANCI. The monoubiquitinated FANCD2/FANCI becomes an active form and interacts with a series of DNA repair proteins and facilitates downstream repair pathways. Fanconi anemia is caused by mutations in one of at least 13 FA genes and is characterized by congenital growth abnormalities, bone marrow failure and cancer predisposition.

[Interactions and regulation (reference wiring, genes placed by orthology)]
  The complex of atrip + atr phosphorylates fancm, fanca, fancg and fanci.
  fancm binds faap24 and cenps/cenpx.
  faap24 binds telo2.
  telo2 activates atr.
  atr phosphorylates brca1.
  The complex of usp1 + wdr48 inhibits fancl.
  The complex of fancm + fancg + fancl + faap100 + fanca + fancb + ube2t + cenps/cenpx + fancc + faap24 + hes4/hes1/116721605 [HES1] + fance + fancf ubiquitinates fanci and fancd2.
  fancd2 activates brca2 and fan1/116710471 [FAN1].
  brca2 activates rad51.
  fan1/116710471 [FAN1] activates the complex of mlh1 + pms2.
  The complex of blm + rmi1 + rmi2 + top3b/top3a binds fancm and rpa1 group (rpa1, rpa2, rpa3, 116728730 [RFA1], 116731817 [RFA2]).
  brip1 binds the complex of palb2 + brca2.
  brip1 activates the complex of mlh1 + pms2.
  The complex of palb2 + brca2 activates rad51c.

[Genes]
  brip1 (116707746): Fanconi anemia group J protein isoform X1 [K15362; EC 5.6.2.3]
  rpa1 (116708100): replication protein A 70 kDa DNA-binding subunit [K07466]
  atr (116708645): serine/threonine-protein kinase ATR [K06640; EC 2.7.11.1]
  faap24 (116709120): Fanconi anemia core complex-associated protein 24 [K10898]
  fancm (116709357): LOW QUALITY PROTEIN: Fanconi anemia group M protein [K10896]
  fanca (116709563): Fanconi anemia group A protein isoform X1 [K10888]
  fancd2 (116710209): Fanconi anemia group D2 protein [K10891]
  cenps (116710395): centromere protein S-like [K11511]
  atrip (116710455): LOW QUALITY PROTEIN: ATR-interacting protein [K10905]
  116710471: fanconi-associated nuclease 1 [K15363; EC 3.1.21.-, 3.1.4.1]
  fan1 (116711534): fanconi-associated nuclease 1 isoform X1 [K15363; EC 3.1.21.-, 3.1.4.1]
  polh (116712581): DNA polymerase eta isoform X1 [K03509; EC 2.7.7.7]
  mlh1 (116713205): DNA mismatch repair protein Mlh1 [K08734]
  fancl (116713285): E3 ubiquitin-protein ligase FANCL isoform X1 [K10606; EC 2.3.2.27]
  rpa2 (116717334): replication protein A 32 kDa subunit [K10739]
  slx4 (116719919): structure-specific endonuclease subunit SLX4 isoform X1 [K10484]
  palb2 (116720734): partner and localizer of BRCA2 [K10897]
  116721605: hairy and enhancer of split 1 [K06054]
  wdr48 (116721658): WD repeat-containing protein 48 isoform X1 [K15361]
  ube2t (116722106): ubiquitin-conjugating enzyme E2 T [K13960; EC 2.3.2.23]
  rev1 (116723083): DNA repair protein REV1 isoform X1 [K03515; EC 2.7.7.-]
  rad51c (116723089): DNA repair protein RAD51 homolog 3 [K10870]
  ercc1 (116723150): DNA excision repair protein ERCC-1 [K10849]
  fancb (116723537): Fanconi anemia group B protein isoform X1 [K10889]
  hes4 (116726054): transcription factor HES-4 isoform X1 [K06054]
  usp1 (116726477): ubiquitin carboxyl-terminal hydrolase 1 isoform X1 [K11832; EC 3.4.19.12]
  hes1 (116726480): transcription factor HES-1 [K06054]
  fance (116726597): Fanconi anemia group E protein isoform X1 [K10892]
  brca1 (116726713): breast cancer type 1 susceptibility protein isoform X1 [K10605; EC 2.3.2.27]
  pms2 (116726865): mismatch repair endonuclease PMS2 isoform X1 [K10858]
  telo2 (116727007): telomere length regulation protein TEL2 homolog isoform X1 [K11137]
  ercc4 (116727503): DNA repair endonuclease XPF [K10848; EC 3.1.-.-]
  eme1 (116727574): crossover junction endonuclease EME1 isoform X1 [K10882; EC 3.1.22.-]
  faap100 (116727638): Fanconi anemia core complex-associated protein 100 [K10993]
  116728730: replication factor A1 [K07466]
  fancg (116729150): Fanconi anemia group G protein isoform X1 [K10894]
  top3b (116729396): DNA topoisomerase 3-beta-1 [K03165; EC 5.6.2.1]
  fancc (116729842): Fanconi anemia group C protein isoform X1 [K10890]
  poli (116730056): DNA polymerase iota isoform X1 [K03510; EC 2.7.7.7]
  rmi1 (116730322): recQ-mediated genome instability protein 1 [K10990]
  polk (116730330): LOW QUALITY PROTEIN: DNA polymerase kappa [K03511; EC 2.7.7.7]
  rpa3 (116731113): replication protein A 14 kDa subunit [K10740]
  116731817: replication factor A2 [K10739]
  fancf (116732008): LOW QUALITY PROTEIN: Fanconi anemia group F protein [K10893]
  mus81 (116732064): crossover junction endonuclease MUS81 [K08991; EC 3.1.22.-]
  slx1b (116732782): structure-specific endonuclease subunit SLX1 [K15078; EC 3.6.1.-]
  poln (116733201): DNA polymerase nu [K16618; EC 2.7.7.7]
  rad51 (116733639): DNA repair protein RAD51 homolog 1 [K04482]
  fanci (116733850): LOW QUALITY PROTEIN: Fanconi anemia group I protein [K10895]
  rev3l (116734608): DNA polymerase zeta catalytic subunit [K02350; EC 2.7.7.7]
  cenpx (116735016): centromere protein X [K15360]
  rmi2 (116735386): recQ-mediated genome instability protein 2 [K15365]
  top3a (116735780): DNA topoisomerase 3-alpha isoform X1 [K03165; EC 5.6.2.1]
  blm (116736410): Bloom syndrome protein isoform X1 [K10901; EC 5.6.2.4]
  brca2 (116737613): breast cancer type 2 susceptibility protein isoform X1 [K08775]

[Related pathways]
  Mismatch repair; Homologous recombination
